Purine biosynthesis in Hydrogenophilus thermoluteolus TH-1

Genome GCF_003574215.1 (Other_Proteobacteria); 16 of 20 orthologous groups present.

- PurF, Glutamine phosphoribosylpyrophosphate amidotransferase (COG0034; EC 2.4.2.14): HPTL_RS06240 (WP_119335205.1, 510 aa)
  5-phospho-beta-D-ribosylamine + L-glutamate + diphosphate = 5-phospho-alpha-D-ribose 1-diphosphate + L-glutamine + H2O
- PurD, Phosphoribosylamine-glycine ligase (COG0151; EC 6.3.4.13): HPTL_RS06495 (WP_119335255.1, 439 aa)
  5-phospho-beta-D-ribosylamine + glycine + ATP = N(1)-(5-phospho-beta-D-ribosyl)glycinamide + ADP + phosphate + H(+)
- PurN, Folate-dependent phosphoribosylglycinamide formyltransferase (COG0299; EC 2.1.2.2): HPTL_RS02290 (WP_119334527.1, 223 aa)
  N(1)-(5-phospho-beta-D-ribosyl)glycinamide + (6R)-10-formyltetrahydrofolate = N(2)-formyl-N(1)-(5-phospho-beta-D-ribosyl)glycinamide + (6S)-5,6,7,8-tetrahydrofolate + H(+)
- PurU, Formyltetrahydrofolate hydrolase (COG0788; EC 3.5.1.10): HPTL_RS10635 (WP_119335955.1, 291 aa)
  (6R)-10-formyltetrahydrofolate + H2O = (6S)-5,6,7,8-tetrahydrofolate + formate + H(+)
- PurL1, Phosphoribosylformylglycinamidine (FGAM) synthase, synthetase domain (COG0046; EC 6.3.5.3): HPTL_RS06925 (WP_197713623.1, 1316 aa)
  N(2)-formyl-N(1)-(5-phospho-beta-D-ribosyl)glycinamide + L-glutamine + ATP + H2O = 2-formamido-N(1)-(5-O-phospho-beta-D-ribosyl)acetamidine + L-glutamate + ADP + phosphate + H(+)
- PurL2, Phosphoribosylformylglycinamidine (FGAM) synthase, glutamine amidotransferase domain (COG0047; EC 6.3.5.3): HPTL_RS06925 (WP_197713623.1, 1316 aa)
  N(2)-formyl-N(1)-(5-phospho-beta-D-ribosyl)glycinamide + L-glutamine + ATP + H2O = 2-formamido-N(1)-(5-O-phospho-beta-D-ribosyl)acetamidine + L-glutamate + ADP + phosphate + H(+)
- PurM, Phosphoribosylaminoimidazole (AIR) synthetase (COG0150; EC 6.3.3.1): HPTL_RS08315 (WP_197713645.1, 349 aa)
  2-formamido-N(1)-(5-O-phospho-beta-D-ribosyl)acetamidine + ATP = 5-amino-1-(5-phospho-beta-D-ribosyl)imidazole + ADP + phosphate + H(+)
- PurK, Phosphoribosylaminoimidazole carboxylase (NCAIR synthetase) (COG0026; EC 6.3.4.18): HPTL_RS04420 (WP_119334890.1, 393 aa)
  5-amino-1-(5-phospho-beta-D-ribosyl)imidazole + hydrogencarbonate + ATP = 5-carboxyamino-1-(5-phospho-D-ribosyl)imidazole + ADP + phosphate + 2 H(+)
- PurE, Phosphoribosylcarboxyaminoimidazole (NCAIR) mutase (COG0041; EC 5.4.99.18): HPTL_RS04415 (WP_119336073.1, 154 aa)
  5-carboxyamino-1-(5-phospho-D-ribosyl)imidazole + H(+) = 5-amino-1-(5-phospho-D-ribosyl)imidazole-4-carboxylate
- PurC, Phosphoribosylaminoimidazole-succinocarboxamide (SAICAR) synthase (COG0152; EC 6.3.2.6): HPTL_RS06395 (WP_119335235.1, 305 aa)
  5-amino-1-(5-phospho-D-ribosyl)imidazole-4-carboxylate + L-aspartate + ATP = (2S)-2-[5-amino-1-(5-phospho-beta-D-ribosyl)imidazole-4-carboxamido]succinate + ADP + phosphate + 2 H(+)
- PurB, Adenylosuccinate lyase (COG0015; EC 4.3.2.2): HPTL_RS04055 (WP_119334827.1, 475 aa)
  (1) N(6)-(1,2-dicarboxyethyl)-AMP = fumarate + AMP. (2) (2S)-2-[5-amino-1-(5-phospho-beta-D-ribosyl)imidazole-4-carboxamido]succinate = 5-amino-1-(5-phospho-beta-D-ribosyl)imidazole-4-carboxamide + fumarate
- PurH, Phosphoribosylaminoimidazolecarboxamide formyltransferase (AICAR transformylase) (COG0138; EC 2.1.2.3): HPTL_RS06490 (WP_119335254.1, 524 aa)
  (6R)-10-formyltetrahydrofolate + 5-amino-1-(5-phospho-beta-D-ribosyl)imidazole-4-carboxamide = 5-formamido-1-(5-phospho-D-ribosyl)imidazole-4-carboxamide + (6S)-5,6,7,8-tetrahydrofolate
- PurA, Adenylosuccinate synthase (COG0104; EC 6.3.4.4): HPTL_RS02255 (WP_119334522.1, 436 aa)
  IMP + L-aspartate + GTP = N(6)-(1,2-dicarboxyethyl)-AMP + GDP + phosphate + 2 H(+)
- GuaB, IMP dehydrogenase/GMP reductase (COG0516; EC 1.1.1.205): HPTL_RS05965 (WP_119335157.1, 486 aa)
  IMP + NAD(+) + H2O = XMP + NADH + H(+)
- GuaA1, GMP synthase, glutamine amidotransferase domain (COG0518; EC 6.3.5.2): HPTL_RS02850 (WP_119336042.1, 236 aa), HPTL_RS05960 (WP_119335156.1, 522 aa)
  XMP + L-glutamine + ATP + H2O = GMP + L-glutamate + AMP + diphosphate + 2 H(+)
- GuaA2, GMP synthase, PP-ATPase domain/subunit (COG0519; EC 6.3.5.2): HPTL_RS05960 (WP_119335156.1, 522 aa)
  XMP + L-glutamine + ATP + H2O = GMP + L-glutamate + AMP + diphosphate + 2 H(+)
Not found in this genome: PurT (COG0027), PurS (COG1828), PurP (COG1759), PurO (COG3363)
